Polycyclic aromatic hydrocarbon degradation - Kyrpidia tusciae
KEGG pathway bts00624
Organism: Kyrpidia tusciae (Prokaryotes > Bacteria > Bacilli > Kyrpidia)
Derived from the reference map by orthology, which does not show that the pathway is active here.
Class: Metabolism > Xenobiotics biodegradation and metabolism

[Reactions]
Fluorene => Fluoren-9-ol. Fluorene + Oxygen + NADH + H+ <=> Fluoren-9-ol + NAD+ + H2O (R05422, EC 1.14.12.-). Catalysed by dibenzofuran dioxygenase subunit alpha: Btus_2317; dibenzofuran dioxygenase subunit beta: Btus_2316.
Fluoren-9-one => 1-Hydro-1,1a-dihydroxy-9-fluorenone. Fluoren-9-one + Oxygen + H+ + NADH <=> 1-Hydro-1,1a-dihydroxy-9-fluorenone + NAD+ (R07799, EC 1.14.12.-). Catalysed by dibenzofuran dioxygenase subunit alpha: Btus_2317; dibenzofuran dioxygenase subunit beta: Btus_2316.
